Phytohormone action > signalling peptides > NCRP (non-cysteine-rich-peptide) category > PNP-peptide activity
Schrenkiella parvula, MapMan bin assignment (PLAZA 5.0)

Identifier: 11.10.1.12
Parent bin: Phytohormone action > signalling peptides > NCRP (non-cysteine-rich-peptide) category
Child terms with annotated genes: Phytohormone action > signalling peptides > NCRP (non-cysteine-rich-peptide) category > PNP-peptide activity > PNP precursor polypeptide (4); Phytohormone action > signalling peptides > NCRP (non-cysteine-rich-peptide) category > PNP-peptide activity > PNP peptide receptor (PNP-R) (3)

Phytohormone action > signalling peptides > NCRP (non-cysteine-rich-peptide) category > PNP-peptide activity > PNP precursor polypeptide (4):
Sp1g17960, Sp3g32150, Sp7g28250, Sp7g28260

Phytohormone action > signalling peptides > NCRP (non-cysteine-rich-peptide) category > PNP-peptide activity > PNP peptide receptor (PNP-R) (3):
Sp1g29040 Sp2g23760 Sp6g07180
